Benzoate degradation - Cellulosimicrobium protaetiae
KEGG pathway cprt00362
Organism: Cellulosimicrobium protaetiae (Prokaryotes > Bacteria > Actinomycetota > Cellulosimicrobium)
Genes are placed on KEGG's reference pathway by orthology. The organism may not use every step.
Class: Metabolism > Xenobiotics biodegradation and metabolism

[Reactions]
- Cyclohexane-1-carboxylate => trans-4-Hydroxycyclohexanecarboxylate. Cyclohexane-1-carboxylate + 2 Reduced ferredoxin + Oxygen + 2 H+ <=> trans-4-Hydroxycyclohexanecarboxylate + 2 Oxidized ferredoxin + H2O (R13327, EC 1.14.15.40). Catalysed by 3-phenylpropionate/trans-cinnamate dioxygenase ferredoxin reductase component: FIC82_005470, FIC82_016105.
- Catechol => 2-Hydroxymuconate semialdehyde. Catechol + Oxygen <=> 2-Hydroxymuconate semialdehyde (R00816, EC 1.13.11.2). Catalysed by catechol 2,3-dioxygenase: FIC82_007125.
- 3-Oxoadipyl-CoA => Succinyl-CoA + Acetyl-CoA. Succinyl-CoA + Acetyl-CoA <=> CoA + 3-Oxoadipyl-CoA (R00829, EC 2.3.1.16). Catalysed by acetyl-CoA acyltransferase: FIC82_012700.
- 2-Carboxy-2,5-dihydro-5-oxofuran-2-acetate <=> 2-Oxo-2,3-dihydrofuran-5-acetate. 2-Carboxy-2,5-dihydro-5-oxofuran-2-acetate <=> 2-Oxo-2,3-dihydrofuran-5-acetate + CO2 (R03470, EC 4.1.1.44). Catalysed by 4-carboxymuconolactone decarboxylase: FIC82_008915.
- 3-Oxopimeloyl-CoA => Glutaryl-CoA. 3-Oxopimeloyl-CoA + CoA <=> Glutaryl-CoA + Acetyl-CoA (R05586, EC 2.3.1.16). Catalysed by acetyl-CoA acyltransferase: FIC82_012700.
- Glutaryl-CoA => Crotonoyl-CoA. Glutaryl-CoA + Electron-transferring flavoprotein <=> Crotonoyl-CoA + Reduced electron-transferring flavoprotein + CO2 (R02488, EC 1.3.8.6). Catalysed by glutaryl-CoA dehydrogenase: FIC82_004990.
- Acetoacetyl-CoA => Acetyl-CoA. 2 Acetyl-CoA <=> CoA + Acetoacetyl-CoA (R00238, EC 2.3.1.16, 2.3.1.9). Catalysed by acetyl-CoA C-acetyltransferase: FIC82_014450, FIC82_015430, FIC82_018875, FIC82_004985; acetyl-CoA acyltransferase: FIC82_012700.
- 3-Sulfocatechol => 2-Hydroxymuconate. 3-Sulfocatechol + Oxygen + H2O <=> 2-Hydroxymuconate + Sulfite (R07795, EC 1.13.11.2). Catalysed by catechol 2,3-dioxygenase: FIC82_007125.
